# Carbohydrate metabolism > plastidial glycolysis > pyruvate kinase

Organism: Chenopodium quinoa
Source: MapMan bin assignment (MapMan store resource 546)

Genes assigned to this bin (7):
- aur62031459-ra
- aur62018737-ra
- aur62032269-ra
- aur62021072-ra
- aur62011956-ra
- aur62041212-ra
- aur62007261-ra

Identifier: 3.12.8
Parent bin: Carbohydrate metabolism > plastidial glycolysis
